EMBL GEMs Nostocales cyanobacterium HT 58 2: Fatty acid activation
Organism: Nostocales cyanobacterium HT 58 2
6 reactions and 3 genes.
The model file names no subsystems; reactions are grouped by the subsystem or pathway that their identifiers have in BiGG, VMH, KEGG or MetaCyc, so a group may be only a fragment of its pathway.

reaction | equation | compartment | EC | gene rule | PMID
FACOAL160: Fatty acid  CoA ligase  hexadecanoate | ATP + CoA + Hexadecanoate (n-C16:0) → AMP + Palmitoyl-CoA (n-C16:0CoA) + Diphosphate | cytosol | 6.2.1.3 | WP_087538333.1 or WP_087539199.1 or WP_087541287.1 | -
FACOAL161: Fatty acid  CoA ligase  hexadecenoate | ATP + CoA + Hexadecenoate (n-C16:1) → AMP + Hexadecenoyl-CoA (n-C16:1CoA) + Diphosphate | cytosol | - | WP_087538333.1 | -
FACOAL180: Fatty acid  CoA ligase  octadecanoate | ATP + CoA + Octadecanoate (n-C18:0) → AMP + Diphosphate + Stearoyl-CoA (n-C18:0CoA) | cytosol | 6.2.1.3 | WP_087538333.1 | -
FACOAL181: Fatty acid  CoA ligase  octadecenoate | ATP + CoA + Octadecenoate (n-C18:1) → AMP + Octadecenoyl-CoA (n-C18:1CoA) + Diphosphate | cytosol | - | WP_087538333.1 | -
FACOAL200: Fatty-acid--CoA ligase | ATP + CoA + Arachidic acid → AMP + Diphosphate + Arachidyl coenzyme A | cytosol | - | WP_087538333.1 | -
FACOAL80: Fatty-acid--CoA ligase (octanoate) | ATP + CoA + Octanoate (n-C8:0) → AMP + Octanoyl-CoA (n-C8:0CoA) + Diphosphate | cytosol | 6.2.1.3 | WP_087538333.1 or WP_087539199.1 | -

Genes: WP_087538333.1, WP_087539199.1, WP_087541287.1